280871.6 (emmamglass/ProbioticsAndWomensHealth): Penicillin and cephalosporin biosynthesis
Organism: Mycolicibacterium llatzerense
5 reactions and 8 genes.
The model file names no subsystems; reactions are grouped by the subsystem or pathway that their identifiers have in BiGG, VMH, KEGG or MetaCyc, so a group may be only a fragment of its pathway.
Gene identifiers with a prefix, such as plw:D5F53_21185, appear to be sequence matches in KEGG and can belong to other species.

1. Cephalosporin-C acetylhdrolase (rxn02196_c), EC 3.1.1.41
   Cephalosporin C + H2O ⇌ Deacetylcephalosporin C + Acetate + H+  (cytosol)
   Genes: plw:D5F53_21185 or pgm:PGRAT_12520 or strr:EKD16_07995 or mich:FJK98_15180

2. N-(5-Amino-5-Carboxypentanoyl)-L-Cysteinyl-D-Valine Synthase (rxn19004_c), EC 6.3.2.26
   L-Valine + L-2-Aminoadipate + H2O + 3 ATP + L-Cysteine → ACV + 3 PPi + 3 AMP + 6 H+  (cytosol)
   Genes: aab:A4R43_03220

3. rxn03327 (rxn03327_c), EC 1.21.3.1
   O2 + ACV → Isopenicillin N + 2 H2O  (cytosol)
   Genes: psuu:Psuf_059690

4. penicillin-N,2-oxoglutarate:oxygen oxidoreductase (ring-expanding) (rxn03613_c), EC 1.14.20.1
   Penicillin N + O2 + 2-Oxoglutarate → DAOC + H2O + CO2 + Succinate  (cytosol)
   Genes: amyy:YIM_39200

5. Penicillin amidohydrolase (rxn06112_c), EC 3.5.1.11
   Penam + H2O ⇌ 6-Aminopenicillanate + Carboxylic acid  (cytosol)
   Genes: psuu:Psuf_084930

Genes: plw:D5F53_21185, pgm:PGRAT_12520, strr:EKD16_07995, mich:FJK98_15180, aab:A4R43_03220, amyy:YIM_39200, psuu:Psuf_059690, psuu:Psuf_084930